NAD(+) biosynthesis in Desulfuromusa kysingii

Class: Cofactor biosynthesis. Proteins placed by automatic annotation (unreviewed entries).

Sub-pathway: iminoaspartate from L-aspartate (oxidase route)
Step 1 of 1: L-aspartate oxidase (EC 1.4.3.16). Genes: SAMN05660420_02136 (A0A1H4BCG4)
  L-aspartate + O2 = iminosuccinate + H2O2 [RHEA:25876]

Sub-pathway: nicotinate D-ribonucleotide from nicotinate
Step 1 of 1: nicotinate phosphoribosyltransferase (EC 6.3.4.21). Genes: pncB (SAMN05660420_03221, A0A1H4E511)
  5-phospho-alpha-D-ribose 1-diphosphate + nicotinate + ATP + H2O = nicotinate beta-D-ribonucleotide + ADP + phosphate + diphosphate [RHEA:36163]

Sub-pathway: quinolinate from iminoaspartate
Step 1 of 1: quinolinate synthase (EC 2.5.1.72). Genes: SAMN05660420_02035 (A0A1H4AY16)
  iminosuccinate + dihydroxyacetone phosphate = quinolinate + phosphate + 2 H2O + H(+) [RHEA:25888]

Sub-pathway: nicotinate D-ribonucleotide from quinolinate
Step 1 of 1: nicotinate-nucleotide diphosphorylase (carboxylating) (EC 2.4.2.19). Genes: SAMN05660420_02352 (A0A1H4BZ54)
  nicotinate beta-D-ribonucleotide + CO2 + diphosphate = quinolinate + 5-phospho-alpha-D-ribose 1-diphosphate + 2 H(+) [RHEA:12733]

Sub-pathway: deamido-NAD(+) from nicotinate D-ribonucleotide
Step 1 of 1: nicotinate-nucleotide adenylyltransferase (EC 2.7.7.18). Genes: nadD (SAMN05660420_02584, A0A1H4CJZ6)
  nicotinate beta-D-ribonucleotide + ATP + H(+) = deamido-NAD(+) + diphosphate [RHEA:22860]

Sub-pathway: NAD(+) from deamido-NAD(+) (L-Gln route)
Step 1 of 1: NAD(+) synthase (glutamine-hydrolyzing) (EC 6.3.5.1). Genes: nadE (SAMN05660420_01546, A0A1H3ZJ97)
  deamido-NAD(+) + L-glutamine + ATP + H2O = L-glutamate + AMP + diphosphate + NAD(+) + H(+) [RHEA:24384]
